Scf00003.g735 targets
Utricularia gibba, PlantRegMap

Method: promoter motif matches that lie in conserved elements or pass the FunTFBS conservation filter

Targets with a functional binding site (FunTFBS) (2):
Scf00005.g1035, Scf00216.g12878

Targets with a motif in a conserved element (14):
Scf00007.g1278, Scf00032.g3985, Scf00046.g5194, Scf00055.g5818, Scf00077.g7155, Scf00132.g9983, Scf00187.g11888, Scf00206.g12528, Scf00289.g14750, Scf00503.g18712, Scf00665.g20620, Scf00665.g20621, Scf00832.g22097, Scf01088.g23663
